Protein lipoylation via exogenous pathway in Mycoplasmopsis synoviae 53

Class: Protein modification. Proteins placed by automatic annotation (unreviewed entries).

Sub-pathway: protein N(6)-(lipoyl)lysine from lipoate
Step 1 of 2: lipoate--protein ligase (EC 6.3.1.20). Genes: lplA (MS53_0060, Q4A6Z0)
  L-lysyl-[lipoyl-carrier protein] + (R)-lipoate + ATP = N(6)-[(R)-lipoyl]-L-lysyl-[lipoyl-carrier protein] + AMP + diphosphate + H(+) [RHEA:49288]
